Tyrosine metabolism - Sphingobacterium bambusae
KEGG pathway sbam00350
Organism: Sphingobacterium bambusae (Prokaryotes > Bacteria > Bacteroidota > Sphingobacterium)
Genes are placed on KEGG's reference pathway by orthology. The organism may not use every step.
Only part of this genome's gene assignments is listed here.
Class: Metabolism > Amino acid metabolism

Reactions:
* L-Tyrosine <=> 3-(4-Hydroxyphenyl)pyruvate. L-Tyrosine + 2-Oxoglutarate <=> 3-(4-Hydroxyphenyl)pyruvate + L-Glutamate (R00734, EC 2.6.1.1, 2.6.1.9). Catalysed by aspartate aminotransferase: SCB77_18755, SCB77_20165; histidinol-phosphate aminotransferase: SCB77_22585.
* Succinate semialdehyde => Succinate. Succinate semialdehyde + NAD+ + H2O <=> Succinate + NADH + H+ (R00713, EC 1.2.1.16). Catalysed by succinate-semialdehyde dehydrogenase / glutarate-semialdehyde dehydrogenase: SCB77_07065.
* Succinate semialdehyde => Succinate. Succinate semialdehyde + NADP+ + H2O <=> Succinate + NADPH + H+ (R00714, EC 1.2.1.16, 1.2.1.79). Catalysed by succinate-semialdehyde dehydrogenase / glutarate-semialdehyde dehydrogenase: SCB77_07065.
* 3,4-Dihydroxyphenylethyleneglycol <=> 3,4-Dihydroxymandelaldehyde. 3,4-Dihydroxyphenylethyleneglycol + NAD+ <=> 3,4-Dihydroxymandelaldehyde + NADH + H+ (R04880, EC 1.1.1.1). Catalysed by S-(hydroxymethyl)glutathione dehydrogenase / alcohol dehydrogenase: SCB77_00010, SCB77_01315; alcohol dehydrogenase, propanol-preferring: adhP (SCB77_16920).
